N-acetylneuraminate degradation in Bacteroides luti

Class: Amino-sugar metabolism. Proteins placed by automatic annotation (unreviewed entries).

Sub-pathway: D-fructose 6-phosphate from N-acetylneuraminate
Step 5 of 5: glucosamine-6-phosphate deaminase (EC 3.5.99.6). Genes: nagB (SAMN05444405_11455, A0A1M5ERB0)
  alpha-D-glucosamine 6-phosphate + H2O = beta-D-fructose 6-phosphate + NH4(+) [RHEA:12172]
